Organism: Arabidopsis thaliana
Source: MapMan bin assignment (Mercator4 X4, Ensembl Plants 39)

Genes assigned to this bin (1):
- petB (cytochrome b6)

MapMan bin: Photosynthesis > photophosphorylation > cytochrome b6/f complex > apocytochrome b component PetB
Identifier: 1.1.2.2
Parent bin: Photosynthesis > photophosphorylation > cytochrome b6/f complex
